Organism: Colletotrichum orbiculare MAFF 240422. Proteins placed by automatic annotation (unreviewed entries).

Member: very-long-chain (3R)-3-hydroxyacyl-CoA dehydratase (EC 4.2.1.134). Genes: Cob_v003210 (N4VA26), Cob_v008344 (N4VRS5)
  a very-long-chain (3R)-3-hydroxyacyl-CoA = a very-long-chain (2E)-enoyl-CoA + H2O [RHEA:45812]
Member: very-long-chain 3-oxoacyl-CoA reductase (EC 1.1.1.330). Genes: Cob_v004311 (N4VZZ2)
  a very-long-chain (3R)-3-hydroxyacyl-CoA + NADP(+) = a very-long-chain 3-oxoacyl-CoA + NADPH + H(+) [RHEA:48680]

Pathway: fatty acid biosynthesis (lipid metabolism) in Colletotrichum orbiculare MAFF 240422.
